L-threonine degradation via oxydo-reductase pathway in Rhodanobacter fulvus Jip2

Class: Amino-acid degradation. Proteins placed by automatic annotation (unreviewed entries).

Sub-pathway: glycine from L-threonine
Step 1 of 2: L-threonine 3-dehydrogenase (EC 1.1.1.103). Genes: tdh (UU9_07059, I4VTK3)
  L-threonine + NAD(+) = (2S)-2-amino-3-oxobutanoate + NADH + H(+) [RHEA:13161]
Step 2 of 2: glycine C-acetyltransferase (EC 2.3.1.29). Genes: kbl (UU9_07069, I4VTK5)
  glycine + acetyl-CoA = (2S)-2-amino-3-oxobutanoate + CoA [RHEA:20736]
